EMBL GEMs Skermania piniformis NBRC 15059: Alanine and Aspartate Metabolism
Organism: Skermania piniformis NBRC 15059
5 reactions and 6 genes.
The model file names no subsystems; reactions are grouped by the subsystem or pathway that their identifiers have in BiGG, VMH, KEGG or MetaCyc, so a group may be only a fragment of its pathway.

- L-Alanine <-> D-Alanine in the cytosol. Alanine racemase (EC 5.1.1.1), encoded by WP_066468569.1.
- 2-Oxoglutarate + L-Alanine <-> L-Glutamate + Pyruvate in the cytosol. L-alanine transaminase (EC 2.6.1.2), encoded by WP_066471274.1.
- 2-Oxoglutarate + L-Aspartate <-> L-Glutamate + Oxaloacetate in the cytosol. Aspartate transaminase (EC 2.6.1.1), encoded by WP_066473575.1 or WP_066474147.1.
- L-Aspartate + ATP + L-Glutamine + H2O -> AMP + L-Asparagine + L-Glutamate + H+ + Diphosphate in the cytosol. Asparagine synthase (glutamine-hydrolysing) (EC 6.3.5.4), encoded by WP_066468845.1.
- L-Aspartate + H2O + O2 -> Hydrogen peroxide + Ammonium + Oxaloacetate in the cytosol. L-aspartate oxidase (EC 1.4.3.2), encoded by WP_066473241.1.